Acarbose and validamycin biosynthesis - Chryseobacterium joostei
KEGG pathway cjt00525
Organism: Chryseobacterium joostei (Prokaryotes > Bacteria > Bacteroidota > Chryseobacterium)
Projected from a reference pathway through KEGG orthologs, so not all of it need apply to this organism.
Class: Metabolism > Biosynthesis of other secondary metabolites

[Reactions]
  D-Glucose 1-phosphate => dTDP-glucose. dTTP + D-Glucose 1-phosphate <=> Diphosphate + dTDP-glucose (R02328, EC 2.7.7.24). Catalysed by glucose-1-phosphate thymidylyltransferase: rfbA (EG359_16355), EG359_17685.
  dTDP-glucose => dTDP-4-oxo-6-deoxy-D-glucose. dTDP-glucose <=> dTDP-4-oxo-6-deoxy-D-glucose + H2O (R06513, EC 4.2.1.46). Catalysed by dTDP-glucose 4,6-dehydratase: rfbB (EG359_16365).
